ADP-L-glycero-beta-D-manno-heptose biosynthesis in Acidiphilium multivorum AIU301

Class: Nucleotide-sugar biosynthesis. Proteins placed by automatic annotation (unreviewed entries).

Sub-pathway: ADP-L-glycero-beta-D-manno-heptose from D-glycero-beta-D-manno-heptose 7-phosphate
Step 1 of 4: D-glycero-beta-D-manno-heptose-7-phosphate kinase (EC 2.7.1.167); D-glycero-beta-D-manno-heptose 1-phosphate adenylyltransferase (EC 2.7.7.70). Genes: hldE (ACMV_03850, F0J2U3)
  D-glycero-beta-D-manno-heptose 7-phosphate + ATP = D-glycero-beta-D-manno-heptose 1,7-bisphosphate + ADP + H(+) [RHEA:27473]
  D-glycero-beta-D-manno-heptose 1-phosphate + ATP + H(+) = ADP-D-glycero-beta-D-manno-heptose + diphosphate [RHEA:27465]
Step 4 of 4: ADP-glyceromanno-heptose 6-epimerase (EC 5.1.3.20). Genes: rfaD (ACMV_05210, F0J3L2)
  ADP-D-glycero-beta-D-manno-heptose = ADP-L-glycero-beta-D-manno-heptose [RHEA:17577]
